One subsystem of AGORA2 Bacillus cereus subsp cytotoxis NVH 391 98, a genome-scale metabolic model of Bacillus cereus subsp cytotoxis NVH 391 98, version 2.01: 19 reactions and 24 genes.

reaction | equation | compartment | EC | gene rule | PMID
alpha-amino acid:NADP+ oxidoreductase (deaminating) | alpha-Amino acid + H2O + NADP+ ⇌ 2-Oxocarboxylate + NADPH + Ammonium | cytosol | - | BCER98_RS14450 [WP_012095319.1] or BCER98_RS14450 | -
L-amino-aicd:NAD+ oxidoreductase (deaminating) | H2O + L-2-Amino acid + NAD+ ⇌ 2-Oxocarboxylate + NADH + Ammonium | cytosol | - | BCER98_RS14450 or BCER98_RS14450 [WP_012095319.1] | -
D-Amino acid:pyruvate aminotransferase | D-Amino acid + H+ + Pyruvate ⇌ 2-Oxocarboxylate + D-alanine | cytosol | - | WP_012096214.1 or dat [WP_012094140.1] | -
ADP:alpha-D-aldose-1-phosphate adenylyltransferase | ADP + beta-L-Aldose 1-phosphate ⇌ ADP-aldose + phosphate | cytosol | - | sat [WP_011984222.1] | -
Amide hydrolase | Amide + H2O ⇌ R total + Ammonium | cytosol | - | (BCER98_RS08765 [WP_012094174.1] or BCER98_RS08765) or (BCER98_RS10755 [WP_012094564.1] or BCER98_RS10755 or BCER98_RS09785) | -
cyclic 2,3-diphosphoglycerate synthase | 2,3-bisphosphonato-D-glycerate(5-) + ATP + H+ ⇌ ADP + Cyclic 2,3-bisphospho-D-glycerate + phosphate | cytosol | - | ispF [WP_011983225.1] or ispF [BCER98_RS00545] | -
2-Deoxyribonucleoside triphosphate:oxydized-thioredoxin 2-oxidoreductase | 2-Deoxyribonucleoside triphosphate + H2O + Oxidized thioredoxin ⇌ Ribonucleoside triphosphate + Reduced thioredoxin | cytosol | - | BCER98_RS11460 [WP_012094695.1] | -
D-Glyceraldehyde 3-phosphate phosphatase | L-arginine + Glyceraldehyde 3-phosphate ⇌ H+ + L-N2-(2-Carboxyethyl)arginine + phosphate | cytosol | - | murA [BCER98_RS19190] or murA [BCER98_RS19430] or murA [WP_012096301.1] or murA [WP_012096254.1] | -
Carboxylic Acid Dissociation | CO2 + H2O ⇌ H+ + Bicarbonate | cytosol | 4.2.1.1 | BCER98_RS17415 [WP_012095921.1] or BCER98_RS17415 or BCER98_RS05990 [WP_011984187.1] or BCER98_RS05990 | -
Peptidylproline Cis-Trans-Isomerase | Peptidylproline-(Omega=0) ⇌ Peptidylproline-(Omega=180) | cytosol | 5.2.1.8 | prsA [WP_011983901.1] or prsA [WP_011983967.1] | -
S-Adenosyl-L-Methionine:tRNA Guanine N7-Methyltransferase; | tRNA-Containing-N7-Methylguanine + S-Adenosyl-L-homocysteine + H+ ⇌ tRNA-Guanine + S-Adenosyl-L-methionine | cytosol | 2.1.1.33 | BCER98_RS04235 [WP_011983848.1] | -
alcohol:NAD+ oxidoreductase | 2-Hydroxymethylnaphthalene + NAD+ ⇌ 2-Naphthaldehyde + H+ + NADH | cytosol | - | BCER98_RS08485 [WP_041809664.1] or BCER98_RS09915 [WP_012094406.1] or BCER98_RS07755 [WP_012093967.1] or BCER98_RS08395 [WP_012094093.1] or adhP [BCER98_RS04315] | -
alcohol:NAD+ oxidoreductase | 1-Hydroxymethylnaphthalene + NAD+ ⇌ 1-Naphthaldehyde + H+ + NADH | cytosol | - | adhP [BCER98_RS04315] or BCER98_RS08395 [WP_012094093.1] or BCER98_RS07755 [WP_012093967.1] or BCER98_RS09915 [WP_012094406.1] or BCER98_RS08485 [WP_041809664.1] | -
primary_alcohol:NAD+ oxidoreductase | Primary alcohol + NAD+ ⇌ Aldehyde + H+ + NADH | cytosol | - | BCER98_RS08395 [WP_012094093.1] or adhP [BCER98_RS04315] or BCER98_RS07755 [WP_012093967.1] or BCER98_RS09915 [WP_012094406.1] or BCER98_RS08485 [WP_041809664.1] | -
[Acetyl-CoA carboxylase] phosphate phosphohydrolase | [Acetyl-CoA carboxylase] phosphate + H2O ⇌ [Acetyl-CoA carboxylase] + H+ + phosphate | cytosol | - | BCER98_RS10855 [WP_012094582.1] or BCER98_RS19350 [WP_012096285.1] | -
Peroxidase (Multiple Substrates) | Hydrogen peroxide + methanol → formaldehyde + 2 H2O | cytosol | 1.11.1.21, 1.11.1.6, 1.11.1.7 | BCER98_RS04825 [WP_011983963.1] or BCER98_RS04825 | -
Secondary_alcohol:NAD+ oxidoreductase | Secondary alcohol + NAD+ ⇌ H+ + Ketone + NADH | cytosol | - | BCER98_RS08395 [WP_012094093.1] or adhP [BCER98_RS04315] or BCER98_RS07755 [WP_012093967.1] or BCER98_RS09915 [WP_012094406.1] or BCER98_RS08485 [WP_041809664.1] | -
CTP:D-Tagatose 6-Phosphate 1-Phosphotransferase | D-tagatofuranose 6-phosphate(2-) + CTP ⇌ D-tagatofuranose 1,6-bisphosphate(4-) + CDP + H+ | cytosol | - | BCER98_RS00105 or BCER98_RS00105 [WP_011983161.1] or BCER98_RS00100 | -
ITP:D-Tagatose 6-Phosphate 1-Phosphotransferase | D-tagatofuranose 6-phosphate(2-) + ITP(3-) ⇌ D-tagatofuranose 1,6-bisphosphate(4-) + H+ + IDP(3-) | cytosol | - | BCER98_RS00100 or BCER98_RS00105 or BCER98_RS00105 [WP_011983161.1] | -

Subsystem: Miscellaneous